Sobic.001G106200 targets (part 3 of 4)
Sorghum bicolor, PlantRegMap

Method: promoter scan with the factor's binding motif, no further support

Genes with the motif in their promoter, continued:
Sobic.004G201600, Sobic.004G202100, Sobic.004G202200, Sobic.004G202300, Sobic.004G202400, Sobic.004G202800, Sobic.004G203000, Sobic.004G203150, Sobic.004G203800, Sobic.004G204000, Sobic.004G204650, Sobic.004G205200, Sobic.004G206100, Sobic.004G206500, Sobic.004G206700, Sobic.004G206800, Sobic.004G207766, Sobic.004G207800, Sobic.004G207900, Sobic.004G208301, Sobic.004G208600, Sobic.004G208800, Sobic.004G209600, Sobic.004G209900, Sobic.004G210000,
Sobic.004G210101, Sobic.004G210900, Sobic.004G211000, Sobic.004G211501, Sobic.004G211700, Sobic.004G211833, Sobic.004G211900, Sobic.004G212200, Sobic.004G212250, Sobic.004G212300, Sobic.004G212350, Sobic.004G212400, Sobic.004G212700, Sobic.004G212800, Sobic.004G213600, Sobic.004G214100, Sobic.004G214400, Sobic.004G216400, Sobic.004G216500, Sobic.004G216700, Sobic.004G217450, Sobic.004G218000, Sobic.004G218200, Sobic.004G220700, Sobic.004G221900,
Sobic.004G222600, Sobic.004G222800, Sobic.004G223100, Sobic.004G223300, Sobic.004G224766, Sobic.004G224800, Sobic.004G224900, Sobic.004G225400, Sobic.004G225600, Sobic.004G225800, Sobic.004G226400, Sobic.004G226700, Sobic.004G226800, Sobic.004G227400, Sobic.004G227600, Sobic.004G228300, Sobic.004G228700, Sobic.004G228900, Sobic.004G229000, Sobic.004G229800, Sobic.004G231001, Sobic.004G231200, Sobic.004G231300, Sobic.004G231400, Sobic.004G231850,
Sobic.004G232500, Sobic.004G232600, Sobic.004G233000, Sobic.004G233500, Sobic.004G233900, Sobic.004G234100, Sobic.004G234300, Sobic.004G234700, Sobic.004G235300, Sobic.004G235801, Sobic.004G236901, Sobic.004G237700, Sobic.004G238600, Sobic.004G238801, Sobic.004G239000, Sobic.004G239200, Sobic.004G240100, Sobic.004G240400, Sobic.004G241500, Sobic.004G241700, Sobic.004G242200, Sobic.004G242600, Sobic.004G242700, Sobic.004G243000, Sobic.004G243700,
Sobic.004G243900, Sobic.004G244100, Sobic.004G244300, Sobic.004G245000, Sobic.004G245400, Sobic.004G245700, Sobic.004G245900, Sobic.004G246000, Sobic.004G246100, Sobic.004G246900, Sobic.004G247700, Sobic.004G248200, Sobic.004G248300, Sobic.004G248800, Sobic.004G250400, Sobic.004G250500, Sobic.004G250700, Sobic.004G251000, Sobic.004G251701, Sobic.004G252700, Sobic.004G252800, Sobic.004G253300, Sobic.004G253500, Sobic.004G254000, Sobic.004G255000,
Sobic.004G255100, Sobic.004G256100, Sobic.004G256200, Sobic.004G256400, Sobic.004G256500, Sobic.004G256700, Sobic.004G258400, Sobic.004G258500, Sobic.004G258700, Sobic.004G259300, Sobic.004G259366, Sobic.004G260100, Sobic.004G260500, Sobic.004G262000, Sobic.004G262100, Sobic.004G262400, Sobic.004G262500, Sobic.004G262900, Sobic.004G263400, Sobic.004G263600, Sobic.004G264300, Sobic.004G264500, Sobic.004G265400, Sobic.004G265600, Sobic.004G266400,
Sobic.004G266700, Sobic.004G268000, Sobic.004G268800, Sobic.004G269100, Sobic.004G269200, Sobic.004G269300, Sobic.004G269400, Sobic.004G270100, Sobic.004G271000, Sobic.004G271900, Sobic.004G273000, Sobic.004G274000, Sobic.004G274500, Sobic.004G275400, Sobic.004G276133, Sobic.004G278000, Sobic.004G278200, Sobic.004G278800, Sobic.004G279100, Sobic.004G279150, Sobic.004G279500, Sobic.004G279700, Sobic.004G280401, Sobic.004G280500, Sobic.004G280900,
Sobic.004G281200, Sobic.004G281400, Sobic.004G281700, Sobic.004G281750, Sobic.004G283050, Sobic.004G285200, Sobic.004G285300, Sobic.004G286000, Sobic.004G286200, Sobic.004G286250, Sobic.004G286400, Sobic.004G287400, Sobic.004G287500, Sobic.004G288100, Sobic.004G289300, Sobic.004G290800, Sobic.004G291000, Sobic.004G293400, Sobic.004G293600, Sobic.004G293700, Sobic.004G294100, Sobic.004G295900, Sobic.004G297400, Sobic.004G298000, Sobic.004G298100,
Sobic.004G299200, Sobic.004G300400, Sobic.004G301000, Sobic.004G301700, Sobic.004G301900, Sobic.004G302800, Sobic.004G303300, Sobic.004G303700, Sobic.004G304800, Sobic.004G305300, Sobic.004G307000, Sobic.004G307600, Sobic.004G308600, Sobic.004G309400, Sobic.004G310600, Sobic.004G311000, Sobic.004G312000, Sobic.004G312300, Sobic.004G313200, Sobic.004G313400, Sobic.004G314200, Sobic.004G315000, Sobic.004G315850, Sobic.004G316100, Sobic.004G316600,
Sobic.004G316700, Sobic.004G316900, Sobic.004G317000, Sobic.004G317200, Sobic.004G317700, Sobic.004G317800, Sobic.004G318100, Sobic.004G318200, Sobic.004G318800, Sobic.004G319050, Sobic.004G319400, Sobic.004G320800, Sobic.004G320900, Sobic.004G321400, Sobic.004G322550, Sobic.004G323200, Sobic.004G323700, Sobic.004G324350, Sobic.004G324600, Sobic.004G324900, Sobic.004G324950, Sobic.004G325000, Sobic.004G325100, Sobic.004G325766, Sobic.004G326000,
Sobic.004G326100, Sobic.004G327150, Sobic.004G327300, Sobic.004G327700, Sobic.004G328100, Sobic.004G328200, Sobic.004G329000, Sobic.004G329800, Sobic.004G330000, Sobic.004G330700, Sobic.004G330800, Sobic.004G331800, Sobic.004G332800, Sobic.004G332900, Sobic.004G333150, Sobic.004G333500, Sobic.004G333600, Sobic.004G333800, Sobic.004G335400, Sobic.004G335900, Sobic.004G336300, Sobic.004G336600, Sobic.004G336700, Sobic.004G337700, Sobic.004G337900,
Sobic.004G337925, Sobic.004G338500, Sobic.004G339000, Sobic.004G339200, Sobic.004G339600, Sobic.004G340100, Sobic.004G341500, Sobic.004G341700, Sobic.004G341800, Sobic.004G342000, Sobic.004G343000, Sobic.004G344100, Sobic.004G345400, Sobic.004G345500, Sobic.004G346000, Sobic.004G346400, Sobic.004G347100, Sobic.004G347200, Sobic.004G347800, Sobic.004G347900, Sobic.004G348000, Sobic.004G348800, Sobic.004G349400, Sobic.004G349450, Sobic.004G349500,
Sobic.004G350100, Sobic.004G350200, Sobic.004G350300, Sobic.004G351400, Sobic.004G351500, Sobic.004G351600, Sobic.004G352100, Sobic.004G352400, Sobic.004G352900, Sobic.004G353000, Sobic.004G353100, Sobic.004G353200, Sobic.004G353650, Sobic.004G353700, Sobic.004G355000, Sobic.004G355101, Sobic.004G356300, Sobic.004G356500, Sobic.004G356800, Sobic.004G356900, Sobic.004G357100, Sobic.004G357800, Sobic.004G357900, Sobic.004G358000, Sobic.004G358200,
Sobic.004G358400, Sobic.004G358600, Sobic.004G358800, Sobic.004G358900, Sobic.004G359300, Sobic.004G359400, Sobic.004G359700, Sobic.005G000100, Sobic.005G000300, Sobic.005G000500, Sobic.005G000800, Sobic.005G001400, Sobic.005G002000, Sobic.005G002400, Sobic.005G003200, Sobic.005G003300, Sobic.005G003400, Sobic.005G003500, Sobic.005G003600, Sobic.005G004300, Sobic.005G004500, Sobic.005G004600, Sobic.005G005200, Sobic.005G005300, Sobic.005G005500,
Sobic.005G005700, Sobic.005G010900, Sobic.005G011000, Sobic.005G011900, Sobic.005G012000, Sobic.005G012100, Sobic.005G012900, Sobic.005G013200, Sobic.005G013300, Sobic.005G014300, Sobic.005G015100, Sobic.005G015300, Sobic.005G016200, Sobic.005G017500, Sobic.005G017566, Sobic.005G017801, Sobic.005G018300, Sobic.005G018700, Sobic.005G019350, Sobic.005G019500, Sobic.005G019650, Sobic.005G021000, Sobic.005G021100, Sobic.005G021400, Sobic.005G021500,
Sobic.005G022400, Sobic.005G022500, Sobic.005G023000, Sobic.005G023100, Sobic.005G023400, Sobic.005G023700, Sobic.005G025500, Sobic.005G025900, Sobic.005G026000, Sobic.005G026100, Sobic.005G026200, Sobic.005G026500, Sobic.005G026600, Sobic.005G026900, Sobic.005G027680, Sobic.005G028400, Sobic.005G028800, Sobic.005G029000, Sobic.005G029300, Sobic.005G029833, Sobic.005G030000, Sobic.005G031000, Sobic.005G032300, Sobic.005G035600, Sobic.005G036300,
Sobic.005G036600, Sobic.005G036700, Sobic.005G037700, Sobic.005G040000, Sobic.005G040100, Sobic.005G040700, Sobic.005G041100, Sobic.005G041300, Sobic.005G041700, Sobic.005G042900, Sobic.005G043700, Sobic.005G043800, Sobic.005G044000, Sobic.005G044100, Sobic.005G044400, Sobic.005G045000, Sobic.005G045800, Sobic.005G046001, Sobic.005G046100, Sobic.005G046500, Sobic.005G046600, Sobic.005G046700, Sobic.005G046900, Sobic.005G047000, Sobic.005G048950,
Sobic.005G049850, Sobic.005G050100, Sobic.005G052900, Sobic.005G053001, Sobic.005G053700, Sobic.005G054150, Sobic.005G054501, Sobic.005G056300, Sobic.005G056500, Sobic.005G056800, Sobic.005G057900, Sobic.005G058300, Sobic.005G058800, Sobic.005G059550, Sobic.005G059600, Sobic.005G060000, Sobic.005G060400, Sobic.005G060900, Sobic.005G061000, Sobic.005G063100, Sobic.005G063200, Sobic.005G064100, Sobic.005G064200, Sobic.005G064600, Sobic.005G066100,
Sobic.005G066700, Sobic.005G067850, Sobic.005G067900, Sobic.005G067933, Sobic.005G068300, Sobic.005G069166, Sobic.005G070101, Sobic.005G070400, Sobic.005G071401, Sobic.005G072500, Sobic.005G073300, Sobic.005G074000, Sobic.005G074700, Sobic.005G075400, Sobic.005G075600, Sobic.005G077200, Sobic.005G077300, Sobic.005G077400, Sobic.005G077800, Sobic.005G077933, Sobic.005G077966, Sobic.005G078000, Sobic.005G078950, Sobic.005G079201, Sobic.005G079500,
Sobic.005G079700, Sobic.005G080200, Sobic.005G082400, Sobic.005G084100, Sobic.005G084300, Sobic.005G084800, Sobic.005G085100, Sobic.005G085200, Sobic.005G086200, Sobic.005G086300, Sobic.005G086900, Sobic.005G087900, Sobic.005G088600, Sobic.005G089700, Sobic.005G089900, Sobic.005G090000, Sobic.005G090100, Sobic.005G090300, Sobic.005G090500, Sobic.005G090600, Sobic.005G090900, Sobic.005G091200, Sobic.005G091600, Sobic.005G092301, Sobic.005G092700,
Sobic.005G093400, Sobic.005G094900, Sobic.005G096800, Sobic.005G097400, Sobic.005G097700, Sobic.005G098200, Sobic.005G098800, Sobic.005G099300, Sobic.005G099550, Sobic.005G100600, Sobic.005G101100, Sobic.005G101200, Sobic.005G101300, Sobic.005G101800, Sobic.005G102500, Sobic.005G103000, Sobic.005G103500, Sobic.005G105000, Sobic.005G107400, Sobic.005G108501, Sobic.005G110120, Sobic.005G110418, Sobic.005G110427, Sobic.005G110472, Sobic.005G110520,
Sobic.005G110526, Sobic.005G110900, Sobic.005G111500, Sobic.005G112200, Sobic.005G112300, Sobic.005G112900, Sobic.005G113300, Sobic.005G114300, Sobic.005G115000, Sobic.005G115900, Sobic.005G116100, Sobic.005G116250, Sobic.005G117500, Sobic.005G117600, Sobic.005G117801, Sobic.005G118000, Sobic.005G118400, Sobic.005G118700, Sobic.005G119100, Sobic.005G120700, Sobic.005G120800, Sobic.005G123400, Sobic.005G124200, Sobic.005G124300, Sobic.005G124350,
Sobic.005G124850, Sobic.005G125000, Sobic.005G125950, Sobic.005G128100, Sobic.005G128400, Sobic.005G128800, Sobic.005G129301, Sobic.005G129700, Sobic.005G130200, Sobic.005G132000, Sobic.005G132600, Sobic.005G132700, Sobic.005G132800, Sobic.005G133000, Sobic.005G133600, Sobic.005G133900, Sobic.005G134000, Sobic.005G134501, Sobic.005G135100, Sobic.005G135300, Sobic.005G135533, Sobic.005G137100, Sobic.005G138000, Sobic.005G138150, Sobic.005G138300,
Sobic.005G138500, Sobic.005G138600, Sobic.005G138900, Sobic.005G139075, Sobic.005G139150, Sobic.005G139225, Sobic.005G139800, Sobic.005G142000, Sobic.005G142101, Sobic.005G142500, Sobic.005G142800, Sobic.005G143500, Sobic.005G143900, Sobic.005G144201, Sobic.005G144450, Sobic.005G144500, Sobic.005G144800, Sobic.005G145201, Sobic.005G147300, Sobic.005G147900, Sobic.005G148600, Sobic.005G149000, Sobic.005G149100, Sobic.005G149300, Sobic.005G149550,
Sobic.005G150200, Sobic.005G150350, Sobic.005G150600, Sobic.005G151400, Sobic.005G153800, Sobic.005G154500, Sobic.005G155200, Sobic.005G155500, Sobic.005G155800, Sobic.005G156100, Sobic.005G157300, Sobic.005G157866, Sobic.005G158100, Sobic.005G158300, Sobic.005G159100, Sobic.005G160100, Sobic.005G160900, Sobic.005G161100, Sobic.005G162600, Sobic.005G163700, Sobic.005G163866, Sobic.005G164700, Sobic.005G164900, Sobic.005G164966, Sobic.005G165032,
Sobic.005G165566, Sobic.005G165632, Sobic.005G165900, Sobic.005G166100, Sobic.005G166500, Sobic.005G167800, Sobic.005G168000, Sobic.005G168200, Sobic.005G168700, Sobic.005G169600, Sobic.005G172200, Sobic.005G172500, Sobic.005G172800, Sobic.005G173100, Sobic.005G175100, Sobic.005G175150, Sobic.005G175700, Sobic.005G175800, Sobic.005G178100, Sobic.005G178300, Sobic.005G178800, Sobic.005G178950, Sobic.005G179100, Sobic.005G180150, Sobic.005G180800,
Sobic.005G181000, Sobic.005G182000, Sobic.005G182200, Sobic.005G182300, Sobic.005G182600, Sobic.005G184050, Sobic.005G184900, Sobic.005G185200, Sobic.005G186800, Sobic.005G187400, Sobic.005G188100, Sobic.005G188500, Sobic.005G189300, Sobic.005G190600, Sobic.005G191101, Sobic.005G191700, Sobic.005G192100, Sobic.005G193400, Sobic.005G193800, Sobic.005G193900, Sobic.005G194300, Sobic.005G194800, Sobic.005G195800, Sobic.005G196533, Sobic.005G196600,
Sobic.005G196950, Sobic.005G197100, Sobic.005G198000, Sobic.005G198200, Sobic.005G198700, Sobic.005G199200, Sobic.005G199700, Sobic.005G200300, Sobic.005G200600, Sobic.005G201000, Sobic.005G202000, Sobic.005G203800, Sobic.005G204200, Sobic.005G204500, Sobic.005G204700, Sobic.005G204800, Sobic.005G206300, Sobic.005G206601, Sobic.005G206700, Sobic.005G207500, Sobic.005G207700, Sobic.005G207900, Sobic.005G208200, Sobic.005G208600, Sobic.005G209500,
Sobic.005G210600, Sobic.005G210850, Sobic.005G211301, Sobic.005G211400, Sobic.005G212700, Sobic.005G213832, Sobic.005G214700, Sobic.005G217000, Sobic.005G217200, Sobic.005G217400, Sobic.005G217600, Sobic.005G217832, Sobic.005G220250, Sobic.005G221425, Sobic.005G221550, Sobic.005G222100, Sobic.005G225200, Sobic.005G226150, Sobic.005G227101, Sobic.005G229700, Sobic.005G230200, Sobic.005G230300, Sobic.005G230900, Sobic.005G232000, Sobic.006G001800,
Sobic.006G002201, Sobic.006G003501, Sobic.006G004300, Sobic.006G005000, Sobic.006G005200, Sobic.006G005700, Sobic.006G006450, Sobic.006G007650, Sobic.006G007700, Sobic.006G010301, Sobic.006G011000, Sobic.006G011800, Sobic.006G012400, Sobic.006G014100, Sobic.006G015100, Sobic.006G015400, Sobic.006G015750, Sobic.006G016350, Sobic.006G016700, Sobic.006G017000, Sobic.006G017332, Sobic.006G017600, Sobic.006G018100, Sobic.006G018900, Sobic.006G019200,
Sobic.006G020300, Sobic.006G020600, Sobic.006G021200, Sobic.006G022000, Sobic.006G022400, Sobic.006G024700, Sobic.006G028100, Sobic.006G028400, Sobic.006G029000, Sobic.006G029300, Sobic.006G030250, Sobic.006G030800, Sobic.006G031600, Sobic.006G032300, Sobic.006G033320, Sobic.006G034100, Sobic.006G034300, Sobic.006G034650, Sobic.006G035400, Sobic.006G035950, Sobic.006G036400, Sobic.006G037401, Sobic.006G037900, Sobic.006G038700, Sobic.006G038951,
Sobic.006G039000, Sobic.006G039400, Sobic.006G039500, Sobic.006G039900, Sobic.006G041600, Sobic.006G042600, Sobic.006G044301, Sobic.006G045000, Sobic.006G045200, Sobic.006G045700, Sobic.006G045800, Sobic.006G046900, Sobic.006G048400, Sobic.006G048500, Sobic.006G049200, Sobic.006G049700, Sobic.006G049900, Sobic.006G050050, Sobic.006G050100, Sobic.006G050300, Sobic.006G050500, Sobic.006G051400, Sobic.006G051750, Sobic.006G052150, Sobic.006G054200,
Sobic.006G056000, Sobic.006G056300, Sobic.006G058000, Sobic.006G058300, Sobic.006G058900, Sobic.006G060700, Sobic.006G061100, Sobic.006G061201, Sobic.006G061300, Sobic.006G062433, Sobic.006G062500, Sobic.006G063400, Sobic.006G063500, Sobic.006G064200, Sobic.006G064300, Sobic.006G064600, Sobic.006G064700, Sobic.006G066650, Sobic.006G067500, Sobic.006G067600, Sobic.006G069100, Sobic.006G070298, Sobic.006G071096, Sobic.006G073150, Sobic.006G073500,
Sobic.006G073800, Sobic.006G074100, Sobic.006G074400, Sobic.006G074500, Sobic.006G075500, Sobic.006G075700, Sobic.006G076100, Sobic.006G076400, Sobic.006G076700, Sobic.006G078100, Sobic.006G080500, Sobic.006G081400, Sobic.006G081800, Sobic.006G082800, Sobic.006G083000, Sobic.006G083201, Sobic.006G083700, Sobic.006G085200, Sobic.006G085500, Sobic.006G087250, Sobic.006G087400, Sobic.006G089350, Sobic.006G090300, Sobic.006G090500, Sobic.006G091700,
Sobic.006G092000, Sobic.006G092100, Sobic.006G094300, Sobic.006G095300, Sobic.006G095700, Sobic.006G096500, Sobic.006G097800, Sobic.006G098200, Sobic.006G098600, Sobic.006G099400, Sobic.006G099501, Sobic.006G100266, Sobic.006G100400, Sobic.006G101200, Sobic.006G102100, Sobic.006G102550, Sobic.006G102650, Sobic.006G102700, Sobic.006G103200, Sobic.006G103700, Sobic.006G104700, Sobic.006G105900, Sobic.006G106200, Sobic.006G106500, Sobic.006G107200,
Sobic.006G107332, Sobic.006G108700, Sobic.006G109000, Sobic.006G109100, Sobic.006G109200, Sobic.006G109300, Sobic.006G109600, Sobic.006G111800, Sobic.006G112600, Sobic.006G112700, Sobic.006G113200, Sobic.006G113301, Sobic.006G114500, Sobic.006G114600, Sobic.006G115300, Sobic.006G115900, Sobic.006G116300, Sobic.006G117100, Sobic.006G118300, Sobic.006G118700, Sobic.006G119300, Sobic.006G119900, Sobic.006G120000, Sobic.006G120400, Sobic.006G121000,
Sobic.006G122700, Sobic.006G123400, Sobic.006G123800, Sobic.006G123900, Sobic.006G124300, Sobic.006G124500, Sobic.006G125500, Sobic.006G125600, Sobic.006G127300, Sobic.006G127350, Sobic.006G127400, Sobic.006G127500, Sobic.006G127600, Sobic.006G127700, Sobic.006G129100, Sobic.006G129200, Sobic.006G129400, Sobic.006G129466, Sobic.006G129700, Sobic.006G130100, Sobic.006G130300, Sobic.006G131700, Sobic.006G131900, Sobic.006G132600, Sobic.006G132800,
Sobic.006G133100, Sobic.006G133600, Sobic.006G134900, Sobic.006G135500, Sobic.006G139300, Sobic.006G139700, Sobic.006G141700, Sobic.006G142200, Sobic.006G142332, Sobic.006G142775, Sobic.006G143100, Sobic.006G143900, Sobic.006G144800, Sobic.006G144900, Sobic.006G146000, Sobic.006G147300, Sobic.006G147800, Sobic.006G149101, Sobic.006G151300, Sobic.006G151800, Sobic.006G154200, Sobic.006G154300, Sobic.006G155500, Sobic.006G157500, Sobic.006G161200,
Sobic.006G161900, Sobic.006G162000, Sobic.006G162500, Sobic.006G163066, Sobic.006G163700, Sobic.006G163800, Sobic.006G163900, Sobic.006G165600, Sobic.006G167100, Sobic.006G167200, Sobic.006G167250, Sobic.006G167800, Sobic.006G168800, Sobic.006G169300, Sobic.006G169950, Sobic.006G170700, Sobic.006G170900, Sobic.006G172000, Sobic.006G173100, Sobic.006G176100, Sobic.006G176600, Sobic.006G176800, Sobic.006G177500, Sobic.006G177600, Sobic.006G177700,
Sobic.006G177800, Sobic.006G178500, Sobic.006G180000, Sobic.006G180432, Sobic.006G180800, Sobic.006G181500, Sobic.006G181900, Sobic.006G184000, Sobic.006G184500, Sobic.006G184800, Sobic.006G185300, Sobic.006G185500, Sobic.006G187200, Sobic.006G188200, Sobic.006G188500, Sobic.006G189100, Sobic.006G189200, Sobic.006G190000, Sobic.006G190150, Sobic.006G190200, Sobic.006G191200, Sobic.006G192266, Sobic.006G192332, Sobic.006G192500, Sobic.006G193100,
Sobic.006G193500, Sobic.006G195750, Sobic.006G196100, Sobic.006G197000, Sobic.006G200901, Sobic.006G201600, Sobic.006G202800, Sobic.006G203800, Sobic.006G203900, Sobic.006G204500, Sobic.006G206000, Sobic.006G206100, Sobic.006G206400, Sobic.006G206700, Sobic.006G208050, Sobic.006G210600, Sobic.006G210900, Sobic.006G211000, Sobic.006G212400, Sobic.006G213500, Sobic.006G214300, Sobic.006G214500, Sobic.006G215000, Sobic.006G215500, Sobic.006G215600,
Sobic.006G215700, Sobic.006G215800, Sobic.006G215900, Sobic.006G216100, Sobic.006G216150, Sobic.006G216600, Sobic.006G217200, Sobic.006G217300, Sobic.006G217700, Sobic.006G219100, Sobic.006G219150, Sobic.006G219250, Sobic.006G220200, Sobic.006G221600, Sobic.006G221700, Sobic.006G221800, Sobic.006G222000, Sobic.006G225200, Sobic.006G225600, Sobic.006G225700, Sobic.006G226300, Sobic.006G227050, Sobic.006G227300, Sobic.006G227750, Sobic.006G228100,
Sobic.006G228400, Sobic.006G229500, Sobic.006G230200, Sobic.006G230900, Sobic.006G231700, Sobic.006G232200, Sobic.006G233100, Sobic.006G234200, Sobic.006G235500, Sobic.006G236000, Sobic.006G237000, Sobic.006G239100, Sobic.006G241350, Sobic.006G244600, Sobic.006G244700, Sobic.006G244800, Sobic.006G245300, Sobic.006G245400, Sobic.006G245500, Sobic.006G245600, Sobic.006G245700, Sobic.006G247600, Sobic.006G247900, Sobic.006G248100, Sobic.006G248400,
Sobic.006G248600, Sobic.006G248900, Sobic.006G250800, Sobic.006G252532, Sobic.006G252600, Sobic.006G252700, Sobic.006G253050, Sobic.006G254800, Sobic.006G255000, Sobic.006G256801, Sobic.006G257001, Sobic.006G258400, Sobic.006G258500, Sobic.006G259600, Sobic.006G260000, Sobic.006G260500, Sobic.006G261100, Sobic.006G261500, Sobic.006G261600, Sobic.006G261800, Sobic.006G262200, Sobic.006G262600, Sobic.006G262800, Sobic.006G263000, Sobic.006G263100,
Sobic.006G263200, Sobic.006G263700, Sobic.006G264900, Sobic.006G265800, Sobic.006G266100, Sobic.006G266400, Sobic.006G266900, Sobic.006G267200, Sobic.006G267400, Sobic.006G267700, Sobic.006G267900, Sobic.006G268100, Sobic.006G268600, Sobic.006G269700, Sobic.006G270100, Sobic.006G270300, Sobic.006G270700, Sobic.006G270900, Sobic.006G271200, Sobic.006G271600, Sobic.006G272400, Sobic.006G272600, Sobic.006G272800, Sobic.006G273500, Sobic.006G273700,
Sobic.006G274200, Sobic.006G274300, Sobic.006G274500, Sobic.006G274700, Sobic.006G274833, Sobic.006G275401, Sobic.006G276300, Sobic.006G276801, Sobic.006G277100, Sobic.006G278400, Sobic.006G278500, Sobic.006G278600, Sobic.006G278700, Sobic.006G278800, Sobic.006G279200, Sobic.006G279600, Sobic.006G279700, Sobic.006G280200, Sobic.006G280500, Sobic.006G280600, Sobic.006G280800, Sobic.006G281400, Sobic.006G281800, Sobic.006G281900, Sobic.006G282100,
Sobic.006G282200, Sobic.007G000100, Sobic.007G000200, Sobic.007G000300, Sobic.007G000400, Sobic.007G000500, Sobic.007G000900, Sobic.007G001100, Sobic.007G001200, Sobic.007G001300, Sobic.007G002600, Sobic.007G002900, Sobic.007G004100, Sobic.007G004300, Sobic.007G004400, Sobic.007G004500, Sobic.007G004800, Sobic.007G004900, Sobic.007G005300, Sobic.007G005400, Sobic.007G005500, Sobic.007G005850, Sobic.007G006600, Sobic.007G006700, Sobic.007G006900,
Sobic.007G007000, Sobic.007G007900, Sobic.007G008500, Sobic.007G009000, Sobic.007G009300, Sobic.007G009400, Sobic.007G009700, Sobic.007G010100, Sobic.007G010700, Sobic.007G010800, Sobic.007G011000, Sobic.007G011200, Sobic.007G011300, Sobic.007G011900, Sobic.007G012100, Sobic.007G012300, Sobic.007G012500, Sobic.007G012900, Sobic.007G013601, Sobic.007G014100, Sobic.007G015600, Sobic.007G015900, Sobic.007G016000, Sobic.007G017100, Sobic.007G017400,
Sobic.007G017500, Sobic.007G017900, Sobic.007G018100, Sobic.007G018550, Sobic.007G018700, Sobic.007G018900, Sobic.007G019100, Sobic.007G019501, Sobic.007G019600, Sobic.007G020100, Sobic.007G020400, Sobic.007G020500, Sobic.007G020700, Sobic.007G021800, Sobic.007G022100, Sobic.007G023200, Sobic.007G023700, Sobic.007G024300, Sobic.007G025100, Sobic.007G025500, Sobic.007G026700, Sobic.007G026800, Sobic.007G027700, Sobic.007G028700, Sobic.007G029300,
Sobic.007G030100, Sobic.007G030800, Sobic.007G031100, Sobic.007G031200, Sobic.007G031400, Sobic.007G031600, Sobic.007G031800, Sobic.007G031900, Sobic.007G032000, Sobic.007G032100, Sobic.007G032200, Sobic.007G033600, Sobic.007G033700, Sobic.007G034200, Sobic.007G035100, Sobic.007G035300, Sobic.007G035800, Sobic.007G036000, Sobic.007G036100, Sobic.007G036600, Sobic.007G037000, Sobic.007G037301, Sobic.007G037800, Sobic.007G038000, Sobic.007G038250,
Sobic.007G039001, Sobic.007G040800, Sobic.007G041200, Sobic.007G041300, Sobic.007G042800, Sobic.007G042900, Sobic.007G043000, Sobic.007G043200, Sobic.007G043500, Sobic.007G043700, Sobic.007G044300, Sobic.007G045600, Sobic.007G045700, Sobic.007G046200, Sobic.007G046400, Sobic.007G046900, Sobic.007G046950, Sobic.007G047400, Sobic.007G047700, Sobic.007G048101, Sobic.007G049200, Sobic.007G049600, Sobic.007G050650, Sobic.007G050750, Sobic.007G051000,
Sobic.007G051800, Sobic.007G052400, Sobic.007G052900, Sobic.007G053500, Sobic.007G053700, Sobic.007G054100, Sobic.007G054400, Sobic.007G055000, Sobic.007G056500, Sobic.007G057201, Sobic.007G057600, Sobic.007G058100, Sobic.007G059600, Sobic.007G059700, Sobic.007G060100, Sobic.007G060500, Sobic.007G060700, Sobic.007G061000, Sobic.007G061400, Sobic.007G062100, Sobic.007G062800, Sobic.007G063200, Sobic.007G065100, Sobic.007G065400, Sobic.007G066050,
Sobic.007G067900, Sobic.007G068800, Sobic.007G069600, Sobic.007G070200, Sobic.007G070900, Sobic.007G071200, Sobic.007G071300, Sobic.007G072100, Sobic.007G072300, Sobic.007G073500, Sobic.007G074400, Sobic.007G075250, Sobic.007G075301, Sobic.007G075400, Sobic.007G075800, Sobic.007G076200, Sobic.007G077001, Sobic.007G077100, Sobic.007G077900, Sobic.007G078500, Sobic.007G078900, Sobic.007G079400, Sobic.007G079901, Sobic.007G080300, Sobic.007G080600,
Sobic.007G081800, Sobic.007G082200, Sobic.007G082300, Sobic.007G083000, Sobic.007G083100, Sobic.007G083200, Sobic.007G084200, Sobic.007G085000, Sobic.007G087800, Sobic.007G088000, Sobic.007G090300, Sobic.007G090415, Sobic.007G090424, Sobic.007G090430, Sobic.007G090448, Sobic.007G091000, Sobic.007G091400, Sobic.007G091500, Sobic.007G091600, Sobic.007G091900, Sobic.007G092600, Sobic.007G093900, Sobic.007G094700, Sobic.007G094801, Sobic.007G095333,
Sobic.007G095400, Sobic.007G096401, Sobic.007G097000, Sobic.007G099200, Sobic.007G100032, Sobic.007G101600, Sobic.007G102150, Sobic.007G103200, Sobic.007G103666, Sobic.007G104932, Sobic.007G105000, Sobic.007G105700, Sobic.007G106400, Sobic.007G106800, Sobic.007G107850, Sobic.007G108600, Sobic.007G109200, Sobic.007G109301, Sobic.007G109700, Sobic.007G111100, Sobic.007G111901, Sobic.007G112400, Sobic.007G112700, Sobic.007G113300, Sobic.007G113900,
Sobic.007G115700, Sobic.007G116200, Sobic.007G116300, Sobic.007G116400, Sobic.007G116600, Sobic.007G116766, Sobic.007G117200, Sobic.007G117700, Sobic.007G118600, Sobic.007G119200, Sobic.007G119600, Sobic.007G119800, Sobic.007G119900, Sobic.007G121700, Sobic.007G122400, Sobic.007G122700, Sobic.007G122866, Sobic.007G123400, Sobic.007G123500, Sobic.007G123600, Sobic.007G124301, Sobic.007G124400, Sobic.007G125500, Sobic.007G126000, Sobic.007G126500,
Sobic.007G126800, Sobic.007G127200, Sobic.007G127700, Sobic.007G127900, Sobic.007G128400, Sobic.007G128500, Sobic.007G129000, Sobic.007G130800, Sobic.007G131100, Sobic.007G131800, Sobic.007G131900, Sobic.007G132600, Sobic.007G134260, Sobic.007G134650, Sobic.007G136200, Sobic.007G136800, Sobic.007G138000, Sobic.007G138100, Sobic.007G139200, Sobic.007G140200, Sobic.007G140300, Sobic.007G140600, Sobic.007G140700, Sobic.007G141300, Sobic.007G142000,
Sobic.007G142200, Sobic.007G142500, Sobic.007G142700, Sobic.007G143250, Sobic.007G144200, Sobic.007G144300, Sobic.007G145000, Sobic.007G146001, Sobic.007G146100, Sobic.007G146500, Sobic.007G146700, Sobic.007G147200, Sobic.007G147400, Sobic.007G147700, Sobic.007G147800, Sobic.007G148200, Sobic.007G149550, Sobic.007G149900, Sobic.007G150500, Sobic.007G150900, Sobic.007G152101, Sobic.007G152400, Sobic.007G152900, Sobic.007G153001, Sobic.007G153400,
Sobic.007G154100, Sobic.007G154350, Sobic.007G154500, Sobic.007G155000, Sobic.007G155400, Sobic.007G155500, Sobic.007G155600, Sobic.007G155700, Sobic.007G155900, Sobic.007G156000, Sobic.007G156101, Sobic.007G156700, Sobic.007G156800, Sobic.007G157100, Sobic.007G158100, Sobic.007G159000, Sobic.007G159300, Sobic.007G159700, Sobic.007G160501, Sobic.007G160600, Sobic.007G161200, Sobic.007G161300, Sobic.007G162700, Sobic.007G163001, Sobic.007G163400,
Sobic.007G164101, Sobic.007G164200, Sobic.007G164300, Sobic.007G164400, Sobic.007G164600, Sobic.007G165000, Sobic.007G165400, Sobic.007G165600, Sobic.007G165800, Sobic.007G166100, Sobic.007G166701, Sobic.007G166800, Sobic.007G167300, Sobic.007G167400, Sobic.007G167800, Sobic.007G167900, Sobic.007G168700, Sobic.007G168900, Sobic.007G169533, Sobic.007G170100, Sobic.007G170700, Sobic.007G170900, Sobic.007G171000, Sobic.007G171400, Sobic.007G171800,
Sobic.007G172200, Sobic.007G173150, Sobic.007G173200, Sobic.007G173400, Sobic.007G176500, Sobic.007G176800, Sobic.007G177000, Sobic.007G177100, Sobic.007G177150, Sobic.007G177300, Sobic.007G177500, Sobic.007G177600, Sobic.007G177700, Sobic.007G178600, Sobic.007G178700, Sobic.007G179000, Sobic.007G179750, Sobic.007G180100, Sobic.007G180800, Sobic.007G181900, Sobic.007G182200, Sobic.007G182500, Sobic.007G182900, Sobic.007G183400, Sobic.007G183700,
Sobic.007G184001, Sobic.007G184100, Sobic.007G185100, Sobic.007G185300, Sobic.007G185900, Sobic.007G186300, Sobic.007G186400, Sobic.007G187200, Sobic.007G187600, Sobic.007G187700, Sobic.007G187800, Sobic.007G189100, Sobic.007G189500, Sobic.007G189800, Sobic.007G190901, Sobic.007G191800, Sobic.007G192300, Sobic.007G192700, Sobic.007G193200, Sobic.007G193600, Sobic.007G193700, Sobic.007G194700, Sobic.007G196201, Sobic.007G196300, Sobic.007G196700
